Clusters of the STRING functional association network
Organism: Listeria innocua Clip11262
Each line gives the genes, then the name.

lin0182, lin0183, lin0184, lin0185, lin0186, lin0187, lin0188, lin0189, lin0190, lin0194, lin0197, lin0198, lin0199, lin0200, lin0201, lin0294, lin0332, lin0333, lin0409, lin0410, lin0411, lin0412, lin0413, lin0512, lin0513, lin1820, lin1822, lin1823, lin1824, lin1889, lin1890, lin1891, lin2083, lin2084, lin2086, lin2087, lin2149, lin2150, lin2296, lin2297, lin2298, lin2299, lin2300, lin2714, lin2732, lin2976, lin2977 -> Mixed, incl. Quorum sensing, and MFS transporter superfamily
lin0182, lin0183, lin0184, lin0185, lin0186, lin0187, lin0188, lin0189, lin0190, lin0194, lin0197, lin0198, lin0199, lin0200, lin0201, lin0294, lin0332, lin0333, lin0512, lin0513, lin1820, lin1822, lin1823, lin1824, lin2149, lin2150, lin2296, lin2297, lin2298, lin2299, lin2300, lin2714 -> Mixed, incl. beta-Lactam resistance, and Solute-binding protein family 5
lin0182, lin0183, lin0184, lin0185, lin0186, lin0187, lin0188, lin0189, lin0190, lin0194, lin0197, lin0198, lin0199, lin0200, lin0201, lin0294, lin2149, lin2150, lin2296, lin2297, lin2298, lin2299, lin2300, lin2714 -> Mixed, incl. beta-Lactam resistance, and Solute-binding protein family 5
lin0182, lin0183, lin0184, lin0190, lin0194, lin0197, lin0198, lin0199, lin0200, lin0201, lin0294, lin2149, lin2150, lin2296, lin2297, lin2298, lin2299, lin2300, lin2714 -> Mixed, incl. beta-Lactam resistance, and Solute-binding protein family 5
lin0182, lin0183, lin0184, lin0190, lin0200, lin0294, lin2296, lin2297, lin2298, lin2299, lin2300, lin2714 -> Peptide/nickel binding protein, MppA-type, and beta-Lactam resistance
lin0182, lin0183, lin0184, lin0294, lin2714 -> Peptide/nickel binding protein, MppA-type, and ABC transporter type 1, GsiC-like, N-terminal domain
lin2296, lin2297, lin2298, lin2299, lin2300 -> beta-Lactam resistance
lin0194, lin0197, lin0198, lin0199, lin0201 -> Mixed, incl. Beta-lactamase enzyme family, and Enolase C-terminal domain-like
lin0185, lin0186, lin0187, lin0188, lin0189 -> Mixed, incl. Protein of unknown function (DUF3130, and LXG domain
lin0332, lin0333, lin1820, lin1822, lin1823, lin1824 -> Mixed, incl. Peptidase M29, and Flavodoxin/nitric oxide synthase
lin0409, lin0410, lin0411, lin0412, lin0413, lin1889, lin1890, lin1891, lin2083, lin2084, lin2086, lin2087, lin2732, lin2976, lin2977 -> Mostly uncharacterized, incl. RNA 3-end processing, and MFS_1 like family
lin0409, lin0410, lin0411, lin0412, lin0413 -> Mixed, incl. NlpC/P60 family, and Membrane raft
lin1889, lin1890, lin1891, lin2083, lin2084, lin2086, lin2087 -> Mixed, incl. RNA 3-end processing, and 50S ribosomal protein L30e-like
lin0968, lin1181, lin1572, lin1593, lin2346 -> RNA pseudouridylate synthase, and tRNA/rRNA methyltransferase, SpoU type
lin0607, lin0883, lin1105, lin1110, lin1111, lin1112, lin1113, lin1153, cbiA, lin1155, lin1156, cbiD, cbiE, lin1159, cbiF, cbiG, cbiH, lin1163, lin1164, cbiK, cbiL, lin1167, lin1168, cbiQ, lin1170, cbiP, lin1172, hemL, hemB, lin1590, hemC, hemA, gsaB, hemH, hemE, truA, lin2748, lin2749, lin2750, lin2751, lin2752, lin2783 -> Tetrapyrrole biosynthetic process, and Cobalt transport protein
lin0883, lin1105, lin1110, lin1111, lin1112, lin1113, lin1153, cbiA, lin1155, lin1156, cbiD, cbiE, lin1159, cbiF, cbiG, cbiH, lin1163, lin1164, cbiK, cbiL, lin1167, lin1168, cbiQ, lin1170, cbiP, lin1172, hemL, hemB, lin1590, hemC, hemA, gsaB, hemH, hemE -> Tetrapyrrole biosynthetic process
lin1110, lin1111, lin1112, lin1113, lin1153, cbiA, lin1155, lin1156, cbiD, cbiE, lin1159, cbiF, cbiG, cbiH, lin1163, cbiK, cbiL, lin1167, lin1168, cbiQ, lin1170, cbiP, lin1172 -> Cobalamin metabolic process
cbiA, lin1155, lin1156, cbiD, cbiE, lin1159, cbiF, cbiG, cbiH, lin1163, cbiK, cbiL, lin1167, lin1168, cbiQ, lin1170, cbiP, lin1172 -> Cobalamin metabolic process
cbiA, lin1155, lin1156, cbiD, cbiE, lin1159, cbiF, cbiG, cbiH, lin1163, cbiK, cbiL, cbiP -> Cobalamin metabolic process
cbiD, cbiF, cbiG, cbiH, lin1163, cbiL -> Tetrapyrrole methylase, and Cobalamin metabolic process
lin1110, lin1111, lin1112, lin1113, lin1153 -> Mixed, incl. ECF transporter, substrate-specific component, and Phosphoglycerate mutase 1
lin0883, lin1105, lin1164, hemL, hemB, lin1590, hemC, hemA, gsaB, hemH, hemE -> Porphyrin biosynthesis
lin1164, hemL, hemB, lin1590, hemC, hemA -> Protoporphyrinogen IX metabolic process
lin0607, lin2748, lin2749, lin2750, lin2783 -> ECF transporter transmembrane protein EcfT, and ABC transporter, CbiO/EcfA subunit
lin1520, lin1521, lin1522, lin1523, lin1524, lin1526, lin1527, lin1528, lin2155, lin2710 -> Mixed, incl. Cytidylyltransferase-like, and HD domain
lin1106, lin1107, lin1108, lin1109, lin1114, lin1115, lin1116, lin1117, lin1118, lin1119, lin1120, lin1121, lin1122, lin1123, lin1124, lin1125, lin1126, lin1127, lin1128, lin1129, lin1130, glpF, AckA2, cobD, lin1134, pduQ, lin1136, lin1137, eutA, eutB, eutC, lin1141, lin1142, lin1143, lin1144, lin1145, lin1146, lin1147, lin1148, lin1149, lin1150, lin1151 -> Bacterial microcompartment, and Iron-type alcohol dehydrogenase-like
lin1114, lin1115, lin1116, lin1117, lin1118, lin1119, lin1120, lin1121, lin1122, lin1123, lin1124, lin1125, lin1126, lin1127, lin1128, lin1129, lin1130, glpF, AckA2, cobD, lin1134 -> Mixed, incl. Bacterial microcompartment, and Hsp70 protein
lin1116, lin1117, lin1118, lin1119, lin1120, lin1121, lin1122, lin1123, lin1125, lin1126, lin1127, lin1128, lin1129, lin1130 -> Bacterial microcompartment, and Hsp70 protein
lin1116, lin1117, lin1118, lin1119, lin1120, lin1121 -> Mixed, incl. B12-dependent dehydratases, beta subunit, and Bacterial microcompartment shell protein, EutL/PduB type
lin1122, lin1123, lin1125, lin1126, lin1127 -> CcmK/CsoS1, bacterial microcompartment domain, and Hsp70 protein
lin1521, lin1522, lin1523, lin1524, lin1526 -> Mixed, incl. Regulation of cellular component biogenesis, and Pyridine nucleotide biosynthesis
lin1124, glpF, AckA2, cobD, lin1134 -> Mixed, incl. Diol catabolic process, and Acetate kinase activity
lin1108, lin1109, lin1136, lin1137, eutA, eutB, eutC, lin1141, lin1142, lin1144, lin1145, lin1146, lin1147, lin1148, lin1149, lin1150, lin1151 -> Bacterial microcompartment, and Ethanolamine ammonia-lyase complex
eutA, eutB, eutC, lin1141, lin1145, lin1150, lin1151 -> Mixed, incl. Ethanolamine metabolic process, and Ethanolamine ammonia-lyase complex
lin1142, lin1144, lin1146, lin1147, lin1148, lin1149 -> CcmK/CsoS1, bacterial microcompartment domain, and EutN/Ccml superfamily
lin0196, lin0298, lin0302, lin0440, lin0666, lin0668, lin0669, lin0670, lin0671, lin0672, lin0673, lin0676, lin1028, lin2311, lin2361, lin2363, lin2364, lin2721, lin2847, lin2848 -> Mixed, incl. Cof family, and Prolyl oligopeptidase family
lin0196, lin0298, lin0302, lin0440, lin1028, lin2311, lin2361, lin2363, lin2364, lin2721, lin2847, lin2848 -> Cof family, and Prolyl oligopeptidase family
lin0196, lin0298, lin0440, lin1028, lin2721 -> Cof family
lin0669, lin0670, lin0671, lin0672, lin0673 -> Mixed, incl. ABC-2 type transporter, and Hexapeptide repeat of succinyl-transferase
lin0330, lin0331, lin0843, lin0844, lin0845, lin0846, lin0847, lin0992, lin1012, gbuA, gbuB, gbuC, lin1017, lin1018, lin1022, lin1456, lin1457, lin1458, lin1460, lin1461, lin1462, opuCD, opuCC, opuCB, opuCA, lin1873, lin2165, lin2192, lin2193, betL, lin2474, lin2476, lin2477, lin2478, lin2479, lin2480, lin2481, lin2482, lin2483, lin2561 -> Mixed, incl. Antiporter activity, and Glycine betaine transport
